A KEGG organism pathway
Organism: Pandoraea pnomenusa RB38 (Prokaryotes > Bacteria > Betaproteobacteria > Pandoraea)
The steps and any description are KEGG's general ones. This genome's genes are matched to them by orthology.

[Reaction sequence 1 (genes listed for only part of it)]
(1) Cyclohexane-1-carboxylate => Cyclohexane-1-carbonyl-CoA. Cyclohexane-1-carboxylate + CoA + ATP <=> Cyclohexane-1-carbonyl-CoA + AMP + Diphosphate (R05620, EC 6.2.1.-). Catalysed by cyclohexanecarboxylate-CoA ligase: DA70_22580.
(2) Cyclohexane-1-carbonyl-CoA => Cyclohex-1-ene-1-carbonyl-CoA. Cyclohexane-1-carbonyl-CoA + Acceptor <=> Cyclohex-1-ene-1-carbonyl-CoA + Reduced acceptor (R05619, EC 1.3.-.-). Catalysed by cyclohexanecarboxyl-CoA dehydrogenase: DA70_22575.
(3) Cyclohex-1-ene-1-carbonyl-CoA => 2-Hydroxycyclohexane-1-carbonyl-CoA. Reaction R05600. No gene is listed for this step.
(4) 2-Hydroxycyclohexane-1-carbonyl-CoA => 2-Oxocyclohexane-1-carbonyl-CoA. 2-Hydroxycyclohexane-1-carbonyl-CoA + NAD+ <=> 2-Oxocyclohexane-1-carbonyl-CoA + NADH + H+ (R05582, EC 1.1.1.-). Catalysed by 2-hydroxycyclohexanecarboxyl-CoA dehydrogenase: DA70_22565.
(5) 2-Oxocyclohexane-1-carbonyl-CoA => Pimeloyl-CoA. 2-Oxocyclohexane-1-carbonyl-CoA + H2O <=> Pimeloyl-CoA (R05592, EC 3.1.2.-). Catalysed by 2-ketocyclohexanecarboxyl-CoA hydrolase: DA70_22570.

[Further reactions]
2-Oxo-2,3-dihydrofuran-5-acetate => 3-Oxoadipate. 2-Oxo-2,3-dihydrofuran-5-acetate + H2O <=> 3-Oxoadipate (R02991, EC 3.1.1.24). Catalysed by 3-oxoadipate enol-lactonase: DA70_11065, DA70_14205.
Cyclohexane-1-carboxylate => trans-4-Hydroxycyclohexanecarboxylate. Cyclohexane-1-carboxylate + 2 Reduced ferredoxin + Oxygen + 2 H+ <=> trans-4-Hydroxycyclohexanecarboxylate + 2 Oxidized ferredoxin + H2O (R13327, EC 1.14.15.40). Catalysed by 3-phenylpropionate/trans-cinnamate dioxygenase ferredoxin reductase component: DA70_03300; ferredoxin, 2Fe-2S: DA70_07270.
2-Hydroxy-2,4-pentadienoate => 4-Hydroxy-2-oxopentanoate. 2-Hydroxy-2,4-pentadienoate + H2O <=> 4-Hydroxy-2-oxopentanoate (R02601, EC 4.2.1.80). Catalysed by 2-keto-4-pentenoate hydratase: DA70_10730, DA70_11725.
4-Hydroxy-2-oxopentanoate => Acetaldehyde + Pyruvate. Acetaldehyde + Pyruvate <=> 4-Hydroxy-2-oxopentanoate (R00750, EC 4.1.3.39). Catalysed by 4-hydroxy 2-oxovalerate aldolase: DA70_08960, DA70_22370.
Acetaldehyde <=> Acetyl-CoA. Acetaldehyde + CoA + NAD+ <=> Acetyl-CoA + NADH + H+ (R00228, EC 1.2.1.10). Catalysed by acetaldehyde dehydrogenase: DA70_08965, DA70_24485.
2-Hydroxymuconate semialdehyde => 2-Hydroxymuconate. 2-Hydroxymuconate semialdehyde + NAD+ + H2O <=> 2-Hydroxymuconate + NADH + H+ (R02762, EC 1.2.1.85). Catalysed by aminomuconate-semialdehyde/2-hydroxymuconate-6-semialdehyde dehydrogenase: DA70_13265, DA70_24010.
2-Hydroxymuconate <=> gamma-Oxalocrotonate (R03966, EC 5.3.2.6). Catalysed by 4-oxalocrotonate tautomerase: DA70_00600, DA70_01470, DA70_10735, DA70_21605.
gamma-Oxalocrotonate => 2-Hydroxy-2,4-pentadienoate. gamma-Oxalocrotonate <=> 2-Hydroxy-2,4-pentadienoate + CO2 (R02602, EC 4.1.1.77). Catalysed by 2-oxo-3-hexenedioate decarboxylase: DA70_10725.
Benzene-1,2,4-triol => 3-Hydroxy-cis,cis-muconate. Benzene-1,2,4-triol + Oxygen <=> 3-Hydroxy-cis,cis-muconate (R04061, EC 1.13.11.37). Catalysed by hydroxyquinol 1,2-dioxygenase: DA70_09450.
2-Maleylacetate => 3-Oxoadipate. 3-Oxoadipate + NAD+ <=> 2-Maleylacetate + NADH + H+ (R02988, EC 1.3.1.32). Catalysed by maleylacetate reductase: DA70_09455.
3-Oxoadipate => 3-Oxoadipyl-CoA. Succinyl-CoA + 3-Oxoadipate <=> Succinate + 3-Oxoadipyl-CoA (R02990, EC 2.8.3.6). Catalysed by 3-oxoadipate CoA-transferase, alpha subunit: DA70_12905; 3-oxoadipate CoA-transferase, beta subunit: DA70_12910.
3-Oxoadipyl-CoA => Succinyl-CoA + Acetyl-CoA. Succinyl-CoA + Acetyl-CoA <=> CoA + 3-Oxoadipyl-CoA (R00829, EC 2.3.1.16, 2.3.1.174). Catalysed by acetyl-CoA acyltransferase: DA70_12345; 3-oxoadipyl-CoA thiolase: DA70_12915, DA70_18860.
2-Maleylacetate => 3-Oxoadipate. 3-Oxoadipate + NADP+ <=> 2-Maleylacetate + NADPH + H+ (R02989, EC 1.3.1.32). Catalysed by maleylacetate reductase: DA70_09455.
3,4-Dihydroxybenzoate => 3-Carboxy-cis,cis-muconate. 3,4-Dihydroxybenzoate + Oxygen <=> 3-Carboxy-cis,cis-muconate (R01631, EC 1.13.11.3). Catalysed by protocatechuate 3,4-dioxygenase, alpha subunit: DA70_11080; protocatechuate 3,4-dioxygenase, beta subunit: DA70_11085.
3-Carboxy-cis,cis-muconate => 2-Carboxy-2,5-dihydro-5-oxofuran-2-acetate. 2-Carboxy-2,5-dihydro-5-oxofuran-2-acetate <=> 3-Carboxy-cis,cis-muconate (R03307, EC 5.5.1.2). Catalysed by 3-carboxy-cis,cis-muconate cycloisomerase: DA70_11075.
2-Carboxy-2,5-dihydro-5-oxofuran-2-acetate <=> 2-Oxo-2,3-dihydrofuran-5-acetate. 2-Carboxy-2,5-dihydro-5-oxofuran-2-acetate <=> 2-Oxo-2,3-dihydrofuran-5-acetate + CO2 (R03470, EC 4.1.1.44). Catalysed by 4-carboxymuconolactone decarboxylase: DA70_00775, DA70_04320, DA70_11070.
Parapyruvate => Pyruvate. Parapyruvate <=> 2 Pyruvate (R00008, EC 4.1.3.17). Catalysed by 4-hydroxy-4-methyl-2-oxoglutarate aldolase: DA70_15095.
4-Hydroxybenzoate <=> 3,4-Dihydroxybenzoate. 4-Hydroxybenzoate + Oxygen + NADPH + H+ <=> 3,4-Dihydroxybenzoate + NADP+ + H2O (R01298, EC 1.14.13.2). Catalysed by p-hydroxybenzoate 3-monooxygenase: DA70_11055.
4-Hydroxybenzoyl-CoA => 4-Hydroxybenzoate. 4-Hydroxybenzoyl-CoA + H2O <=> 4-Hydroxybenzoate + CoA (R01301, EC 3.1.2.23). Catalysed by 4-hydroxybenzoyl-CoA thioesterase: DA70_00060, DA70_00455.
Benzoyl-CoA => 2,3-Epoxy-2,3-dihydrobenzoyl-CoA. Benzoyl-CoA + NADPH + H+ + Oxygen <=> 2,3-Epoxy-2,3-dihydrobenzoyl-CoA + NADP+ + H2O (R09555, EC 1.14.13.208). Catalysed by benzoyl-CoA 2,3-epoxidase subunit A: DA70_23865; benzoyl-CoA 2,3-epoxidase subunit B: DA70_23860.
2,3-Epoxy-2,3-dihydrobenzoyl-CoA => 3,4-Didehydroadipyl-CoA semialdehyde. 2,3-Epoxy-2,3-dihydrobenzoyl-CoA + 2 H2O <=> 3,4-Didehydroadipyl-CoA semialdehyde + Formate (R09556, EC 4.1.2.44). Catalysed by benzoyl-CoA-dihydrodiol lyase: DA70_23855.
3,4-Didehydroadipyl-CoA semialdehyde => 3,4-Didehydroadipyl-CoA. 3,4-Didehydroadipyl-CoA semialdehyde + NADP+ + H2O <=> 3,4-Didehydroadipyl-CoA + NADPH + H+ (R09554, EC 1.2.1.77). Catalysed by 3,4-dehydroadipyl-CoA semialdehyde dehydrogenase: DA70_23840.
3-Hydroxypimeloyl-CoA => 3-Oxopimeloyl-CoA. 3-Hydroxypimeloyl-CoA + NAD+ <=> 3-Oxopimeloyl-CoA + NADH + H+ (R05305, EC 1.1.1.35). Catalysed by 3-hydroxyacyl-CoA dehydrogenase: DA70_02950, DA70_12350.
3-Oxopimeloyl-CoA => Glutaryl-CoA. 3-Oxopimeloyl-CoA + CoA <=> Glutaryl-CoA + Acetyl-CoA (R05586, EC 2.3.1.16). Catalysed by acetyl-CoA acyltransferase: DA70_12345.
Glutaryl-CoA => Crotonoyl-CoA. Glutaryl-CoA + Electron-transferring flavoprotein <=> Crotonoyl-CoA + Reduced electron-transferring flavoprotein + CO2 (R02488, EC 1.3.8.6). Catalysed by glutaryl-CoA dehydrogenase: DA70_23245.
Crotonoyl-CoA => (S)-3-Hydroxybutanoyl-CoA. (S)-3-Hydroxybutanoyl-CoA <=> Crotonoyl-CoA + H2O (R03026, EC 4.2.1.17). Catalysed by enoyl-CoA hydratase: DA70_18870.
(S)-3-Hydroxybutanoyl-CoA => Acetoacetyl-CoA. (S)-3-Hydroxybutanoyl-CoA + NADP+ <=> Acetoacetyl-CoA + NADPH + H+ (R01976, EC 1.1.1.157). Catalysed by 3-hydroxybutyryl-CoA dehydrogenase: DA70_06900, DA70_14455.
Acetoacetyl-CoA => Acetyl-CoA. 2 Acetyl-CoA <=> CoA + Acetoacetyl-CoA (R00238, EC 2.3.1.16, 2.3.1.9). Catalysed by acetyl-CoA C-acetyltransferase: DA70_02455, DA70_02480, DA70_02800, DA70_13310, DA70_14300, DA70_15775, DA70_21980, DA70_22135; acetyl-CoA acyltransferase: DA70_12345.
Benzoate => Benzoyl-CoA. ATP + Benzoate + CoA <=> AMP + Diphosphate + Benzoyl-CoA (R01422, EC 6.2.1.25). Catalysed by benzoate-CoA ligase: DA70_23835.
2,3-Dihydroxybenzoate => 3-Carboxy-2-hydroxymuconate semialdehyde. 2,3-Dihydroxybenzoate + Oxygen <=> 3-Carboxy-2-hydroxymuconate semialdehyde (R01507, EC 1.13.11.14). Catalysed by 2,3-dihydroxy-p-cumate/2,3-dihydroxybenzoate 3,4-dioxygenase: DA70_13210.
3-Carboxy-2-hydroxymuconate semialdehyde => 2-Hydroxymuconate semialdehyde. 2-Hydroxymuconate semialdehyde + CO2 <=> 3-Carboxy-2-hydroxymuconate semialdehyde (R02763, EC 4.1.1.-). Catalysed by HCOMODA/2-hydroxy-3-carboxy-muconic semialdehyde decarboxylase: DA70_13205.
3-Hydroxybenzoate => 2,5-Dihydroxybenzoate. 3-Hydroxybenzoate + Oxygen + NADH + H+ <=> 2,5-Dihydroxybenzoate + NAD+ + H2O (R02589, EC 1.14.13.24). Catalysed by 3-hydroxybenzoate 6-monooxygenase: DA70_13155.
(1E)-4-Oxobut-1-ene-1,2,4-tricarboxylate => 4-Carboxy-4-hydroxy-2-oxoadipate. 4-Carboxy-4-hydroxy-2-oxoadipate <=> (1E)-4-Oxobut-1-ene-1,2,4-tricarboxylate + H2O (R04478, EC 4.2.1.83). Catalysed by 4-oxalomesaconate hydratase: DA70_15100.
4-Carboxy-4-hydroxy-2-oxoadipate <=> Oxaloacetate + Pyruvate (R00350, EC 4.1.3.17). Catalysed by 4-hydroxy-4-methyl-2-oxoglutarate aldolase: DA70_15095.
(1E)-4-Oxobut-1-ene-1,2,4-tricarboxylate <=> (1E,3E)-4-Hydroxybuta-1,3-diene-1,2,4-tricarboxylate (R07839, EC 5.3.2.8). Catalysed by 4-oxalomesaconate tautomerase: DA70_15090.
2,6-Dihydroxybenzoate => Resorcinol. 2,6-Dihydroxybenzoate <=> Resorcinol + CO2 (R11353, EC 4.1.1.103). Catalysed by gamma-resorcylate decarboxylase: DA70_09465.
Resorcinol => Benzene-1,2,4-triol. Resorcinol + FADH2 + Oxygen <=> Benzene-1,2,4-triol + FAD + H2O (R11348, EC 1.14.14.27). Catalysed by resorcinol 4-hydroxylase (FADH2): DA70_09470.

[Compounds on the reference map, across all species]
Pyruvate; Acetyl-CoA; Oxaloacetate; Acetaldehyde; Catechol; Succinyl-CoA; Phenol; 4-Hydroxybenzoate; Benzoate; 2,3-Dihydroxybenzoate; 3,4-Dihydroxybenzoate; Acetoacetyl-CoA; Benzoyl-CoA; Glutaryl-CoA; Hydroquinone; 3-Hydroxybenzoate; 2-Hydroxy-2,4-pentadienoate; 2,5-Dihydroxybenzoate; 2-Hydroxymuconate semialdehyde; 3-Oxoadipate; Crotonoyl-CoA; Pimeloyl-CoA; (S)-3-Hydroxybutanoyl-CoA; 3-Carboxy-cis,cis-muconate; 2-Carboxy-2,5-dihydro-5-oxofuran-2-acetate; Benzene; Resorcinol; 2-Maleylacetate; 3-Oxoadipyl-CoA; Glutaconyl-1-CoA; cis,cis-Muconate; 2-Hydroxymuconate; 4-Methoxybenzoate; Benzene-1,2,4-triol; 4-Hydroxybenzoyl-CoA; gamma-Oxalocrotonate; 2-Oxo-2,3-dihydrofuran-5-acetate; 4-Hydroxy-2-oxopentanoate; 2-Pyrone-4,6-dicarboxylate; 3-Hydroxy-cis,cis-muconate; 4-Oxocyclohexanecarboxylate; cis-1,2-Dihydrobenzene-1,2-diol; 4-Carboxy-4-hydroxy-2-oxoadipate; (1E,3E)-4-Hydroxybuta-1,3-diene-1,2,4-tricarboxylate; trans-4-Hydroxycyclohexanecarboxylate; (1E)-4-Oxobut-1-ene-1,2,4-tricarboxylate; 3-Carboxy-2-hydroxymuconate semialdehyde; 4-Carboxy-2-hydroxymuconate semialdehyde; 3-Carboxy-2,5-dihydro-5-oxofuran-2-acetate; 2-Hydroxy-2-hydropyrone-4,6-dicarboxylate; Parapyruvate; 4-Methylene-2-oxoglutarate; (1R,6S)-1,6-Dihydroxycyclohexa-2,4-diene-1-carboxylate; Cyclohexa-1,5-diene-1-carbonyl-CoA; 2-Aminobenzenesulfonate; 3-Sulfocatechol; 3-Hydroxypimeloyl-CoA; 3-Oxopimeloyl-CoA; 6-Carboxyhex-2-enoyl-CoA; 6-Hydroxycyclohex-1-ene-1-carbonyl-CoA; Cyclohexa-2,5-diene-1-carbonyl-CoA; Cyclohexa-1,4-diene-1-carbonyl-CoA; Cyclohex-1-ene-1-carbonyl-CoA; 2-Hydroxycyclohexane-1-carbonyl-CoA; 2-Oxocyclohexane-1-carbonyl-CoA; 6-Oxocyclohex-1-ene-1-carbonyl-CoA; Cyclohexane-1-carboxylate; Cyclohexane-1-carbonyl-CoA; 5-Carboxy-2-pentenoyl-CoA; (S)-5-Oxo-2,5-dihydrofuran-2-acetate; 3,4-Didehydroadipyl-CoA; 3,4-Didehydroadipyl-CoA semialdehyde; 2,3-Epoxy-2,3-dihydrobenzoyl-CoA; 2,6-Dihydroxybenzoate; cis-4-Hydroxycyclohexane-1-carboxylate; 4-Oxocyclohex-2-ene-1-carboxylate; 4-Oxocyclohex-2,5-dienecarboxylate

The pathway described above: Benzoate degradation - Pandoraea pnomenusa RB38
KEGG pathway ppno00362
Class: Metabolism > Xenobiotics biodegradation and metabolism

[Related pathways]
Glycolysis / Gluconeogenesis; Citrate cycle (TCA cycle); Tyrosine metabolism; Phenylalanine metabolism; Chlorocyclohexane and chlorobenzene degradation; Aminobenzoate degradation; Folate biosynthesis
